Tryptophan metabolism in Bacillus clausii KSM K16
Subsystem of AGORA2 Bacillus clausii KSM K16, a genome-scale metabolic model of Bacillus clausii KSM K16, version 2.01. It holds 13 reactions and 18 genes.

reaction | equation | compartment | EC | gene rule | PMID
ACACT1r: Acetyl Coenzyme A C-Acetyltransferase | 2 Acetyl-CoA <=> Acetoacetyl-CoA + CoA | cytosol | 2.3.1.9 | g.2880.peg.3984 or (g.2880.peg.2320 or g.2880.peg.2849) or (g.2880.peg.3289 or g.2880.peg.2849 or g.2880.peg.2320) | -
ANS: anthranilate synthase | chorismate + L-glutamine => anthranilate + L-glutamate + H+ + Pyruvate | cytosol | 4.1.3.27 | 66692.6.2018_1.peg | -
ANPRT: anthranilate phosphoribosyltransferase | anthranilate + 5-Phospho-alpha-D-ribose 1-diphosphate => Diphosphate + N-(5-Phospho-D-ribosyl)anthranilate | cytosol | 2.4.2.18 | 66692.6.2019_5.peg | -
PRAI: phosphoribosylanthranilate isomerase | N-(5-Phospho-D-ribosyl)anthranilate <=> 1-(2-Carboxyphenylamino)-1-deoxy-D-ribulose 5-phosphate | cytosol | 5.3.1.24 | 66692.6.2021_6.peg | -
IGPS: indole-3-glycerol-phosphate synthase | 1-(2-Carboxyphenylamino)-1-deoxy-D-ribulose 5-phosphate + H+ => C-(3-Indolyl)-glycerol 3-phosphate + CO2 + H2O | cytosol | 4.1.1.48 | 66692.6.2020_9.peg | -
TRPS1: tryptophan synthase (indoleglycerol phosphate) | C-(3-Indolyl)-glycerol 3-phosphate + L-serine => Glyceraldehyde 3-phosphate + H2O + L-tryptophan | cytosol | 4.2.1.20 | 66692.6.2022_11.peg or 66692.6.2023_10.peg | -
TRPO2: L-Tryptophan:Oxygen 2, 3-Oxidoreductase (Decyclizing) | O2 + L-tryptophan => N-formyl-L-kynurenine | cytosol | 1.13.11.11, 1.13.11.52 | g.2880.peg.4112 or g.2880.peg.4112 | -
FKYNH: N-Formyl-L-Kynurenine Amidohydrolase | N-formyl-L-kynurenine + H2O => L-kynurenine + Formate + H+ | cytosol | 3.5.1.9 | g.2880.peg.4316 | -
TRPTA: tryptophan transaminase | 2-Oxoglutarate + L-tryptophan <=> L-glutamate + Indolepyruvate | cytosol | 2.6.1.27 | 66692.6.peg.2024 | -
TRPS3: tryptophan synthase (indoleglycerol phosphate) | C-(3-Indolyl)-glycerol 3-phosphate => Glyceraldehyde 3-phosphate + Indole | cytosol | 4.1.2.8, 4.2.1.20 | 66692.3.peg.1943 or 66692.3.peg.1944 | -
TRPS2: tryptophan synthase (indole) | Indole + L-serine => H2O + L-tryptophan | cytosol | 4.2.1.122, 4.2.1.20 | 66692.3.peg.1943 or 66692.3.peg.1944 | -
ANS2: anthranilate synthase 2 | chorismate + Ammonium => anthranilate + H2O + H+ + Pyruvate | cytosol | 4.1.3.27 | 66692.3.peg.1161 or 66692.3.peg.1939 | -
HKYNH: 3-Hydroxy-L-Kynurenine Hydrolase | H2O + 3-hydroxy-L-kynurenine => 3-hydroxyanthranilate + L-alanine | cytosol | 3.7.1.3 | g.2880.peg.4220 | -